Lipopolysaccharide biosynthesis in Aurantimonas aggregata

Class: Bacterial outer membrane biogenesis. Proteins placed by automatic annotation (unreviewed entries).

Member: 3-deoxy-8-phosphooctulonate synthase (EC 2.5.1.55). Genes: kdsA (GTW51_15715, A0A6L9MKQ9)
  D-arabinose 5-phosphate + phosphoenolpyruvate + H2O = 3-deoxy-alpha-D-manno-2-octulosonate-8-phosphate + phosphate [RHEA:14053]
